Glycerophospholipid metabolism in Chryseobacterium mucoviscidosis
Subsystem of 1945581.3 (emmamglass/ProbioticsAndWomensHealth), a genome-scale metabolic model of Chryseobacterium mucoviscidosis. It holds 21 reactions and 22 genes.
The model file names no subsystems; reactions are grouped by the subsystem or pathway that their identifiers have in BiGG, VMH, KEGG or MetaCyc, so a group may be only a fragment of its pathway.
Gene identifiers with a prefix, such as cih:ATE47_07905, appear to be sequence matches in KEGG and can belong to other species.

- Geranylgeranyl diphosphate + sn-3-O-(Geranylgeranyl)glycerol 1-phosphate -> 2,3-Bis-O-(geranylgeranyl)glycerol 1-phosphate + PPi + H+ in the cytosol. Geranylgeranyl Diphosphate:Sn-3-O-(Geranylgeranyl)Glycerol 1-Phosphate Geranylgeranyltransferase (EC 2.5.1.42), encoded by cih:ATE47_07905.
- L-1-Lysophosphatidylethanolamine + H2O <-> Carboxylic acid + H+ + Glycerophosphoethanolamine in the cytosol. L-2-Lysophosphatidylethanolamine aldehydohydrolase (EC 3.1.1.5), encoded by rhg:EXZ61_03770 or aym:YM304_37040 or dal:Dalk_2094.
- L-2-Lysophosphatidylethanolamine + H2O <-> Carboxylic acid + H+ + Glycerophosphoethanolamine in the cytosol. 1-Acyl-sn-glycero-3-phosphoethanolamine aldehydohydrolase (EC 3.1.1.5), encoded by rhg:EXZ61_03770 or aym:YM304_37040 or tpty:NCTC11468_01450 or dal:Dalk_2094.
- 2-Lysolecithin + H2O <-> Carboxylic acid + H+ + Glycerophosphocholine in the cytosol. 2-Lysophosphatidylcholine Acylhydrolase (EC 3.1.1.5), encoded by rhg:EXZ61_03770 or aym:YM304_37040 or tpty:NCTC11468_01450 or dal:Dalk_2094.
- Glycerophosphocholine + H2O -> Choline + H+ + Glycerol-3-phosphate in the cytosol. Sn-Glycero-3-Phosphocholine Glycerophosphohydrolase (EC 3.1.4.2, 3.1.4.46), encoded by cih:ATE47_02435 or euz:DVS28_a5011 or rsi:Runsl_2747 or run:DR864_12175.
- Glycerol-3-phosphate + CDP-diacylglycerol <-> Phosphatidylglycerophosphate + CMP + H+ in the cytosol. CDPdiacylglycerol:sn-glycerol-3-phosphate 3-phosphatidyltransferase (EC 2.7.8.5), encoded by ccau:EG346_11655.
- H2O + Phosphatidylglycerophosphate <-> Phosphate + Phosphatidylglycerol in the cytosol. Phosphatidylglycerophosphate phosphohydrolase (EC 3.1.3.27), encoded by cih:ATE47_02725.
- 2 Phosphatidylglycerol <-> Glycerol + Cardiolipin in the cytosol. cardiolipin synthase (EC 2.7.8.-), encoded by abas:ACPOL_6827 or xph:XppCFBP6546_13635.
- Phosphatidylglycerol + H2O <-> H+ + Glycerol-3-phosphate + 1,2-Diacyl-sn-glycerol in the cytosol. Phosphatidylglycerol cholinephosphohydrolase (EC 3.1.4.3), encoded by mnr:ACZ75_02075 or talb:FTW19_03095.
- NAD + Glycerol-3-phosphate <-> NADH + H+ + Glycerone-phosphate in the cytosol. 1.1.1.8-RXN (EC 1.1.1.94), encoded by csha:EG350_04275.
- NADP + Glycerol-3-phosphate <-> NADPH + H+ + Glycerone-phosphate in the cytosol. Glycerol-3-Phosphate Dehydrogenase (Nad(P)+)-(Nadp) (EC 1.1.1.94), encoded by csha:EG350_04275.
- FAD + Glycerol-3-phosphate <-> Glycerone-phosphate + FADH2 in the cytosol. RXN-6841 (EC 1.1.5.3, 1.1.99.5), encoded by chrs:EAG08_08950.
- CTP + Glycerol-3-phosphate <-> CDPglycerol + PPi in the cytosol. CTP:sn-glycerol-3-phosphate cytidylyltransferase (EC 2.7.7.39), encoded by cih:ATE47_05275.
- H2O + Phosphatidylethanolamine <-> Phosphoethanolamine + H+ + 1,2-Diacyl-sn-glycerol in the cytosol. Phosphatidylethanolamine Ethanolaminephosphohydrolase (EC 3.1.4.3), encoded by mnr:ACZ75_02075 or talb:FTW19_03095.
- Lecithin + H2O <-> H+ + Choline + 1,2-diacyl-sn-glycerol 3-phosphate in the cytosol. Phosphatidylcholine phosphatidohydrolase (EC 3.1.4.4), encoded by hte:Hydth_1805.
- Phosphatidylethanolamine + H2O <-> H+ + Aminoethanol + 1,2-diacyl-sn-glycerol 3-phosphate in the cytosol. Phosphatidylethanolamine phosphatidohydrolase (EC 3.1.4.4), encoded by hte:Hydth_1805.
- Aminoethanol -> NH3 + Acetaldehyde in the cytosol. Ethanolamine Ammonia-Lyase (Acetaldehyde-Forming) (EC 4.3.1.7), encoded by fpla:A4U99_13320.
- CTP + 1,2-diacyl-sn-glycerol 3-phosphate <-> PPi + CDP-diacylglycerol in the cytosol. CTP:phosphatidate cytidyltransferase (EC 2.7.7.41), encoded by cih:ATE47_15895.
- 3-Lysolecithin + H2O <-> Fatty acid + H+ + Glycerophosphocholine in the cytosol. 2-Acyl-sn-glycero-3-phosphocholine acylhydrolase (EC 3.1.1.5), encoded by rhg:EXZ61_03770 or aym:YM304_37040 or dal:Dalk_2094.
- H2O + Glycerophosphoethanolamine -> H+ + Glycerol-3-phosphate + Aminoethanol in the cytosol. Glycerophosphodiester phosphodiesterase (Glycerophosphoethanolamine) (EC 3.1.4.2, 3.1.4.46), encoded by cih:ATE47_02435 or euz:DVS28_a5011 or rsi:Runsl_2747 or run:DR864_12175.
- H+ + ps_BS <-> CO2 + Phosphatidylethanolamine in the cytosol. Phsophatidyl-L-serine carboxy-lyase (EC 4.1.1.65), encoded by csha:EG350_18870.

Genes: cih:ATE47_02435, euz:DVS28_a5011, rsi:Runsl_2747, run:DR864_12175, cih:ATE47_07905, abas:ACPOL_6827, xph:XppCFBP6546_13635, rhg:EXZ61_03770, aym:YM304_37040, dal:Dalk_2094, tpty:NCTC11468_01450, ccau:EG346_11655, hte:Hydth_1805, fpla:A4U99_13320, cih:ATE47_15895, cih:ATE47_02725, csha:EG350_04275, csha:EG350_18870, cih:ATE47_05275, mnr:ACZ75_02075, talb:FTW19_03095, chrs:EAG08_08950